MapMan bin: cell wall > precursor synthesis > UDP-glucose 4,6-dehydratase
Species: Eucalyptus grandis
Database: MapMan bin assignment (MapMan 3, Phytozome 201)
Identifier: 10.1.10
Parent bin: cell wall > precursor synthesis

Genes assigned to this bin (4):
- LOC104425031 (trifunctional UDP-glucose 4,6-dehydratase/UDP-4-keto-6-deoxy-D-glucose 3,5-epimerase/UDP-4-keto-L-rhamnose-reductase RHM1)
- LOC104441810 (bifunctional dTDP-4-dehydrorhamnose 3,5-epimerase/dTDP-4-dehydrorhamnose reductase)
- LOC104448610 (trifunctional UDP-glucose 4,6-dehydratase/UDP-4-keto-6-deoxy-D-glucose 3,5-epimerase/UDP-4-keto-L-rhamnose-reductase RHM1)
- LOC104450065 (trifunctional UDP-glucose 4,6-dehydratase/UDP-4-keto-6-deoxy-D-glucose 3,5-epimerase/UDP-4-keto-L-rhamnose-reductase RHM1)
